Organism: Marchantia polymorpha
Source: MapMan bin assignment (MapMan store resource 538)

Genes assigned to this bin (1):
- mapoly0059s0079

MapMan bin: Protein homeostasis > ubiquitin-proteasome system > ubiquitin-fold protein conjugation > SUMO conjugation (sumoylation) > SUMO activating E1 heterodimer > small component SAE1
Identifier: 19.2.2.2.2.1
Parent bin: Protein homeostasis > ubiquitin-proteasome system > ubiquitin-fold protein conjugation > SUMO conjugation (sumoylation) > SUMO activating E1 heterodimer
